# Fatty acid biosynthesis - Pediococcus acidilactici
KEGG pathway paci00061
Organism: Pediococcus acidilactici (Prokaryotes > Bacteria > Bacilli > Pediococcus)
Projected from a reference pathway through KEGG orthologs, so not all of it need apply to this organism.
Class: Metabolism > Lipid metabolism

## Fatty acid biosynthesis, elongation (module M00083, complete in this genome)
(1) Acetyl-[acyl-carrier protein] + Malonyl-[acyl-carrier protein] => Acetoacetyl-[acp]. Acetyl-[acyl-carrier protein] + Malonyl-[acyl-carrier protein] <=> Acetoacetyl-[acp] + CO2 + Acyl-carrier protein (R04355, EC 2.3.1.179). Catalysed by 3-oxoacyl-[acyl-carrier-protein] synthase II: A4V11_01235.
(2) Acetoacetyl-[acp] <=> (3R)-3-Hydroxybutanoyl-[acyl-carrier protein]. (3R)-3-Hydroxybutanoyl-[acyl-carrier protein] + NADP+ <=> Acetoacetyl-[acp] + NADPH + H+ (R04533, EC 1.1.1.100). Catalysed by 3-oxoacyl-[acyl-carrier protein] reductase: A4V11_01230, A4V11_03335, A4V11_01485.
(3) (3R)-3-Hydroxybutanoyl-[acyl-carrier protein] <=> But-2-enoyl-[acyl-carrier protein]. (3R)-3-Hydroxybutanoyl-[acyl-carrier protein] <=> But-2-enoyl-[acyl-carrier protein] + H2O (R04428, EC 4.2.1.59). Catalysed by 3-hydroxyacyl-[acyl-carrier-protein] dehydratase: A4V11_01210, A4V11_01245.
(4) But-2-enoyl-[acyl-carrier protein] <=> Butyryl-[acp]. Butyryl-[acp] + NAD+ <=> But-2-enoyl-[acyl-carrier protein] + NADH + H+ (R04429, EC 1.3.1.9). Catalysed by enoyl-[acyl-carrier protein] reductase I: A4V11_01265; enoyl-[acyl-carrier protein] reductase / trans-2-enoyl-CoA reductase (NAD+): A4V11_08180. Alternatively: Butyryl-[acp] + NADP+ <=> But-2-enoyl-[acyl-carrier protein] + NADPH + H+ (R04430, EC 1.3.1.10). Catalysed by enoyl-[acyl-carrier protein] reductase I: A4V11_01265.
(5) Butyryl-[acp] + Malonyl-[acyl-carrier protein] => 3-Oxohexanoyl-[acp]. Butyryl-[acp] + Malonyl-[acyl-carrier protein] <=> 3-Oxohexanoyl-[acp] + CO2 + Acyl-carrier protein (R04952, EC 2.3.1.179). Catalysed by 3-oxoacyl-[acyl-carrier-protein] synthase II: A4V11_01235.
(6) 3-Oxohexanoyl-[acp] <=> (3R)-3-Hydroxyhexanoyl-[acyl-carrier protein]. (3R)-3-Hydroxyhexanoyl-[acyl-carrier protein] + NADP+ <=> 3-Oxohexanoyl-[acp] + NADPH + H+ (R04953, EC 1.1.1.100). Catalysed by 3-oxoacyl-[acyl-carrier protein] reductase: A4V11_01230, A4V11_03335, A4V11_01485.
(7) (3R)-3-Hydroxyhexanoyl-[acyl-carrier protein] <=> trans-Hex-2-enoyl-[acp]. (3R)-3-Hydroxyhexanoyl-[acyl-carrier protein] <=> trans-Hex-2-enoyl-[acp] + H2O (R04954, EC 4.2.1.59). Catalysed by 3-hydroxyacyl-[acyl-carrier-protein] dehydratase: A4V11_01210, A4V11_01245.
(8) trans-Hex-2-enoyl-[acp] <=> Hexanoyl-[acp]. Hexanoyl-[acp] + NAD+ <=> trans-Hex-2-enoyl-[acp] + NADH + H+ (R04955, EC 1.3.1.9). Catalysed by enoyl-[acyl-carrier protein] reductase I: A4V11_01265; enoyl-[acyl-carrier protein] reductase / trans-2-enoyl-CoA reductase (NAD+): A4V11_08180. Alternatively: Hexanoyl-[acp] + NADP+ <=> trans-Hex-2-enoyl-[acp] + NADPH + H+ (R04956, EC 1.3.1.10). Catalysed by enoyl-[acyl-carrier protein] reductase I: A4V11_01265.
(9) Hexanoyl-[acp] + Malonyl-[acyl-carrier protein] => 3-Oxooctanoyl-[acp]. Hexanoyl-[acp] + Malonyl-[acyl-carrier protein] <=> 3-Oxooctanoyl-[acp] + CO2 + Acyl-carrier protein (R04957, EC 2.3.1.179). Catalysed by 3-oxoacyl-[acyl-carrier-protein] synthase II: A4V11_01235.
(10) 3-Oxooctanoyl-[acp] <=> (3R)-3-Hydroxyoctanoyl-[acyl-carrier protein]. (3R)-3-Hydroxyoctanoyl-[acyl-carrier protein] + NADP+ <=> 3-Oxooctanoyl-[acp] + NADPH + H+ (R04536, EC 1.1.1.100). Catalysed by 3-oxoacyl-[acyl-carrier protein] reductase: A4V11_01230, A4V11_03335, A4V11_01485.
(11) (3R)-3-Hydroxyoctanoyl-[acyl-carrier protein] <=> trans-Oct-2-enoyl-[acp]. (3R)-3-Hydroxyoctanoyl-[acyl-carrier protein] <=> trans-Oct-2-enoyl-[acp] + H2O (R04537, EC 4.2.1.59). Catalysed by 3-hydroxyacyl-[acyl-carrier-protein] dehydratase: A4V11_01210, A4V11_01245.
(12) trans-Oct-2-enoyl-[acp] <=> Octanoyl-[acp]. Octanoyl-[acp] + NAD+ <=> trans-Oct-2-enoyl-[acp] + NADH + H+ (R04958, EC 1.3.1.9). Catalysed by enoyl-[acyl-carrier protein] reductase I: A4V11_01265; enoyl-[acyl-carrier protein] reductase / trans-2-enoyl-CoA reductase (NAD+): A4V11_08180. Alternatively: Octanoyl-[acp] + NADP+ <=> trans-Oct-2-enoyl-[acp] + NADPH + H+ (R04959, EC 1.3.1.10). Catalysed by enoyl-[acyl-carrier protein] reductase I: A4V11_01265.
(13) Octanoyl-[acp] + Malonyl-[acyl-carrier protein] => 3-Oxodecanoyl-[acp]. Octanoyl-[acp] + Malonyl-[acyl-carrier protein] <=> 3-Oxodecanoyl-[acp] + CO2 + Acyl-carrier protein (R04960, EC 2.3.1.179). Catalysed by 3-oxoacyl-[acyl-carrier-protein] synthase II: A4V11_01235.
(14) 3-Oxodecanoyl-[acp] <=> (3R)-3-Hydroxydecanoyl-[acyl-carrier protein]. (3R)-3-Hydroxydecanoyl-[acyl-carrier protein] + NADP+ <=> 3-Oxodecanoyl-[acp] + NADPH (R04534, EC 1.1.1.100). Catalysed by 3-oxoacyl-[acyl-carrier protein] reductase: A4V11_01230, A4V11_03335, A4V11_01485.
(15) (3R)-3-Hydroxydecanoyl-[acyl-carrier protein] <=> trans-Dec-2-enoyl-[acp]. (3R)-3-Hydroxydecanoyl-[acyl-carrier protein] <=> trans-Dec-2-enoyl-[acp] + H2O (R04535, EC 4.2.1.59). Catalysed by 3-hydroxyacyl-[acyl-carrier-protein] dehydratase: A4V11_01210, A4V11_01245.
(16) trans-Dec-2-enoyl-[acp] <=> Decanoyl-[acp]. Decanoyl-[acp] + NAD+ <=> trans-Dec-2-enoyl-[acp] + NADH + H+ (R04961, EC 1.3.1.9). Catalysed by enoyl-[acyl-carrier protein] reductase I: A4V11_01265; enoyl-[acyl-carrier protein] reductase / trans-2-enoyl-CoA reductase (NAD+): A4V11_08180. Alternatively: Decanoyl-[acp] + NADP+ <=> trans-Dec-2-enoyl-[acp] + NADPH + H+ (R04962, EC 1.3.1.10). Catalysed by enoyl-[acyl-carrier protein] reductase I: A4V11_01265.
(17) Decanoyl-[acp] + Malonyl-[acyl-carrier protein] => 3-Oxododecanoyl-[acp]. Decanoyl-[acp] + Malonyl-[acyl-carrier protein] <=> 3-Oxododecanoyl-[acp] + CO2 + Acyl-carrier protein (R04963, EC 2.3.1.179). Catalysed by 3-oxoacyl-[acyl-carrier-protein] synthase II: A4V11_01235.
(18) 3-Oxododecanoyl-[acp] <=> (3R)-3-Hydroxydodecanoyl-[acyl-carrier protein]. (3R)-3-Hydroxydodecanoyl-[acyl-carrier protein] + NADP+ <=> 3-Oxododecanoyl-[acp] + NADPH + H+ (R04964, EC 1.1.1.100). Catalysed by 3-oxoacyl-[acyl-carrier protein] reductase: A4V11_01230, A4V11_03335, A4V11_01485.
(19) (3R)-3-Hydroxydodecanoyl-[acyl-carrier protein] <=> trans-Dodec-2-enoyl-[acp]. (3R)-3-Hydroxydodecanoyl-[acyl-carrier protein] <=> trans-Dodec-2-enoyl-[acp] + H2O (R04965, EC 4.2.1.59). Catalysed by 3-hydroxyacyl-[acyl-carrier-protein] dehydratase: A4V11_01210, A4V11_01245.
(20) trans-Dodec-2-enoyl-[acp] <=> Dodecanoyl-[acyl-carrier protein]. Dodecanoyl-[acyl-carrier protein] + NAD+ <=> trans-Dodec-2-enoyl-[acp] + NADH + H+ (R04724, EC 1.3.1.9). Catalysed by enoyl-[acyl-carrier protein] reductase I: A4V11_01265; enoyl-[acyl-carrier protein] reductase / trans-2-enoyl-CoA reductase (NAD+): A4V11_08180. Alternatively: Dodecanoyl-[acyl-carrier protein] + NADP+ <=> trans-Dodec-2-enoyl-[acp] + NADPH + H+ (R04725, EC 1.3.1.10). Catalysed by enoyl-[acyl-carrier protein] reductase I: A4V11_01265.
(21) Dodecanoyl-[acyl-carrier protein] + Malonyl-[acyl-carrier protein] => 3-Oxotetradecanoyl-[acp]. Dodecanoyl-[acyl-carrier protein] + Malonyl-[acyl-carrier protein] <=> 3-Oxotetradecanoyl-[acp] + CO2 + Acyl-carrier protein (R04726, EC 2.3.1.179). Catalysed by 3-oxoacyl-[acyl-carrier-protein] synthase II: A4V11_01235.
(22) 3-Oxotetradecanoyl-[acp] <=> (3R)-3-Hydroxytetradecanoyl-[acyl-carrier protein]. (3R)-3-Hydroxytetradecanoyl-[acyl-carrier protein] + NADP+ <=> 3-Oxotetradecanoyl-[acp] + NADPH + H+ (R04566, EC 1.1.1.100). Catalysed by 3-oxoacyl-[acyl-carrier protein] reductase: A4V11_01230, A4V11_03335, A4V11_01485.
(23) (3R)-3-Hydroxytetradecanoyl-[acyl-carrier protein] <=> trans-Tetradec-2-enoyl-[acp]. (3R)-3-Hydroxytetradecanoyl-[acyl-carrier protein] <=> trans-Tetradec-2-enoyl-[acp] + H2O (R04568, EC 4.2.1.59). Catalysed by 3-hydroxyacyl-[acyl-carrier-protein] dehydratase: A4V11_01210, A4V11_01245.
(24) trans-Tetradec-2-enoyl-[acp] <=> Tetradecanoyl-[acp]. Tetradecanoyl-[acp] + NAD+ <=> trans-Tetradec-2-enoyl-[acp] + NADH + H+ (R04966, EC 1.3.1.9). Catalysed by enoyl-[acyl-carrier protein] reductase I: A4V11_01265; enoyl-[acyl-carrier protein] reductase / trans-2-enoyl-CoA reductase (NAD+): A4V11_08180. Alternatively: Tetradecanoyl-[acp] + NADP+ <=> trans-Tetradec-2-enoyl-[acp] + NADPH + H+ (R04967, EC 1.3.1.10). Catalysed by enoyl-[acyl-carrier protein] reductase I: A4V11_01265.
(25) Tetradecanoyl-[acp] + Malonyl-[acyl-carrier protein] => 3-Oxohexadecanoyl-[acp]. Tetradecanoyl-[acp] + Malonyl-[acyl-carrier protein] <=> 3-Oxohexadecanoyl-[acp] + CO2 + Acyl-carrier protein (R04968, EC 2.3.1.179). Catalysed by 3-oxoacyl-[acyl-carrier-protein] synthase II: A4V11_01235.
(26) 3-Oxohexadecanoyl-[acp] <=> (3R)-3-Hydroxypalmitoyl-[acyl-carrier protein]. (3R)-3-Hydroxypalmitoyl-[acyl-carrier protein] + NADP+ <=> 3-Oxohexadecanoyl-[acp] + NADPH + H+ (R04543, EC 1.1.1.100). Catalysed by 3-oxoacyl-[acyl-carrier protein] reductase: A4V11_01230, A4V11_03335, A4V11_01485.
(27) (3R)-3-Hydroxypalmitoyl-[acyl-carrier protein] <=> trans-Hexadec-2-enoyl-[acp]. (3R)-3-Hydroxypalmitoyl-[acyl-carrier protein] <=> trans-Hexadec-2-enoyl-[acp] + H2O (R04544, EC 4.2.1.59). Catalysed by 3-hydroxyacyl-[acyl-carrier-protein] dehydratase: A4V11_01210, A4V11_01245.
(28) trans-Hexadec-2-enoyl-[acp] <=> Hexadecanoyl-[acp]. Hexadecanoyl-[acp] + NAD+ <=> trans-Hexadec-2-enoyl-[acp] + NADH + H+ (R04969, EC 1.3.1.9). Catalysed by enoyl-[acyl-carrier protein] reductase I: A4V11_01265; enoyl-[acyl-carrier protein] reductase / trans-2-enoyl-CoA reductase (NAD+): A4V11_08180. Alternatively: Hexadecanoyl-[acp] + NADP+ <=> trans-Hexadec-2-enoyl-[acp] + NADPH + H+ (R04970, EC 1.3.1.10). Catalysed by enoyl-[acyl-carrier protein] reductase I: A4V11_01265.

## Fatty acid biosynthesis, initiation (module M00082, complete in this genome)
(1) Acetyl-CoA <=> Malonyl-CoA. ATP + Acetyl-CoA + HCO3- <=> ADP + Orthophosphate + Malonyl-CoA (R00742, EC 6.4.1.2). Catalysed by acetyl-CoA carboxylase, biotin carboxylase subunit: A4V11_01250, A4V11_04960; acetyl-CoA carboxylase carboxyl transferase subunit alpha: A4V11_01260, A4V11_04950; acetyl-CoA carboxylase carboxyl transferase subunit beta: A4V11_01255, A4V11_04955; acetyl-CoA carboxylase biotin carboxyl carrier protein: A4V11_01240, A4V11_04965.
(2) Malonyl-CoA => Malonyl-[acyl-carrier protein]. Malonyl-CoA + Acyl-carrier protein <=> CoA + Malonyl-[acyl-carrier protein] (R01626, EC 2.3.1.39). Catalysed by [acyl-carrier-protein] S-malonyltransferase: A4V11_01225.
(3) From the substrate of step 1: Acetyl-CoA => Acetyl-[acyl-carrier protein]. Reaction R01624. No gene is listed for this step.
(4) Acetyl-[acyl-carrier protein] + Malonyl-[acyl-carrier protein] => Acetoacetyl-[acp]. Reaction R04355 (A4V11_01235), as in step 1 of module M00083.
  Alternative to steps 3-4: Acetyl-CoA + Malonyl-[acyl-carrier protein] => Acetoacetyl-[acp]. Acetyl-CoA + Malonyl-[acyl-carrier protein] <=> Acetoacetyl-[acp] + CoA + CO2 (R10707, EC 2.3.1.180). Catalysed by 3-oxoacyl-[acyl-carrier-protein] synthase III: A4V11_01215, A4V11_04970.

## Further reactions
  Acyl-[acyl-carrier protein] + Malonyl-[acyl-carrier protein] => 3-Oxoacyl-[acyl-carrier protein]. Acyl-[acyl-carrier protein] + Malonyl-[acyl-carrier protein] <=> 3-Oxoacyl-[acyl-carrier protein] + CO2 + Acyl-carrier protein (R02768, EC 2.3.1.179). Catalysed by 3-oxoacyl-[acyl-carrier-protein] synthase II: A4V11_01235.
  3-Oxoacyl-[acyl-carrier protein] <=> (3R)-3-Hydroxyacyl-[acyl-carrier protein]. (3R)-3-Hydroxyacyl-[acyl-carrier protein] + NADP+ <=> 3-Oxoacyl-[acyl-carrier protein] + NADPH + H+ (R02767, EC 1.1.1.100). Catalysed by 3-oxoacyl-[acyl-carrier protein] reductase: A4V11_01230, A4V11_03335, A4V11_01485.
  (3R)-3-Hydroxyacyl-[acyl-carrier protein] <=> trans-2,3-Dehydroacyl-[acyl-carrier protein]. (3R)-3-Hydroxyacyl-[acyl-carrier protein] <=> trans-2,3-Dehydroacyl-[acyl-carrier protein] + H2O (R10208, EC 4.2.1.59). Catalysed by 3-hydroxyacyl-[acyl-carrier-protein] dehydratase: A4V11_01210, A4V11_01245.
  trans-2,3-Dehydroacyl-[acyl-carrier protein] <=> Acyl-[acyl-carrier protein]. Acyl-[acyl-carrier protein] + NAD+ <=> trans-2,3-Dehydroacyl-[acyl-carrier protein] + NADH + H+ (R01403, EC 1.3.1.9). Catalysed by enoyl-[acyl-carrier protein] reductase I: A4V11_01265; enoyl-[acyl-carrier protein] reductase / trans-2-enoyl-CoA reductase (NAD+): A4V11_08180.
  trans-2,3-Dehydroacyl-[acyl-carrier protein] <=> Acyl-[acyl-carrier protein]. Acyl-[acyl-carrier protein] + NADP+ <=> trans-2,3-Dehydroacyl-[acyl-carrier protein] + NADPH + H+ (R01404, EC 1.3.1.10). Catalysed by enoyl-[acyl-carrier protein] reductase I: A4V11_01265.
  Hexadecanoyl-[acp] + Malonyl-[acyl-carrier protein] => 3-Oxostearoyl-[acp]. Hexadecanoyl-[acp] + Malonyl-[acyl-carrier protein] <=> 3-Oxostearoyl-[acp] + Acyl-carrier protein + CO2 (R07762, EC 2.3.1.179). Catalysed by 3-oxoacyl-[acyl-carrier-protein] synthase II: A4V11_01235.
  3-Oxostearoyl-[acp] <=> (3R)-3-Hydroxyoctadecanoyl-[acyl-carrier protein]. 3-Oxostearoyl-[acp] + NADPH + H+ <=> (3R)-3-Hydroxyoctadecanoyl-[acyl-carrier protein] + NADP+ (R07763, EC 1.1.1.100). Catalysed by 3-oxoacyl-[acyl-carrier protein] reductase: A4V11_01230, A4V11_03335, A4V11_01485.
  (3R)-3-Hydroxyoctadecanoyl-[acyl-carrier protein] <=> (2E)-Octadecenoyl-[acp]. (3R)-3-Hydroxyoctadecanoyl-[acyl-carrier protein] <=> (2E)-Octadecenoyl-[acp] + H2O (R07764, EC 2.3.1.-, 4.2.1.-). Catalysed by 3-hydroxyacyl-[acyl-carrier-protein] dehydratase: A4V11_01210, A4V11_01245.
  (2E)-Octadecenoyl-[acp] <=> Octadecanoyl-[acyl-carrier protein]. (2E)-Octadecenoyl-[acp] + NADH + H+ <=> Octadecanoyl-[acyl-carrier protein] + NAD+ (R07765, EC 1.3.1.9). Catalysed by enoyl-[acyl-carrier protein] reductase I: A4V11_01265.

## Other genes on the map
  A4V11_01130: acyl carrier protein [K02078]
  A4V11_01220: acyl carrier protein [K02078]

## Modules complete in this genome
  Fatty acid biosynthesis, initiation (M00082)
  Fatty acid biosynthesis, elongation (M00083)
